Selenocysteinyl-tRNA(Sec) biosynthesis in [Clostridium] leptum DSM 753

Class: Aminoacyl-tRNA biosynthesis. Proteins placed by automatic annotation (unreviewed entries).

Sub-pathway: L-seryl-tRNA(Sec) from L-serine and tRNA(Sec)
Step 1 of 1: serine--tRNA ligase (EC 6.1.1.11). Genes: serS (CH238_12900, A7VRU5)
  tRNA(Ser) + L-serine + ATP = L-seryl-tRNA(Ser) + AMP + diphosphate + H(+) [RHEA:12292]
  tRNA(Sec) + L-serine + ATP = L-seryl-tRNA(Sec) + AMP + diphosphate + H(+) [RHEA:42580]
